A KEGG organism pathway
Organism: Rubrobacter xylanophilus (Prokaryotes > Bacteria > Actinomycetota > Rubrobacter)
Genes are placed on KEGG's reference pathway by orthology. The organism may not use every step.

Reactions
dTDP-glucose => dTDP-4-oxo-6-deoxy-D-glucose. dTDP-glucose <=> dTDP-4-oxo-6-deoxy-D-glucose + H2O (R06513, EC 4.2.1.46). Catalysed by dTDP-glucose 4,6-dehydratase: Rxyl_3114, Rxyl_3122.
(S)-4-Hydroxymandelate => 4-Hydroxyphenylglyoxylate. (S)-4-Hydroxymandelate + Oxygen <=> 4-Hydroxyphenylglyoxylate + Hydrogen peroxide (R06633, EC 1.1.3.46). Catalysed by 4-hydroxymandelate oxidase: Rxyl_2999.

This pathway is Biosynthesis of vancomycin group antibiotics - Rubrobacter xylanophilus.
KEGG pathway rxy01055
Class: Metabolism > Metabolism of terpenoids and polyketides
